Proline biosynthesis in Spongiibacter IMCC21906

Genome GCF_001010805.1 (Gammaproteobacteria); 3 of 4 orthologous groups present.

- ProB, Glutamate 5-kinase (COG0263; EC 2.7.2.11): IMCC21906_RS04690 (WP_047011201.1, 375 aa)
- ProA, Gamma-glutamyl phosphate reductase (COG0014; EC 1.2.1.41): IMCC21906_RS15820 (WP_047012965.1, 417 aa)
- ProC, Pyrroline-5-carboxylate reductase (COG0345; EC 1.5.1.2): IMCC21906_RS01205 (WP_197085983.1, 277 aa)
Not found in this genome: OCDMu (COG2423)
